Pathway: Flagellar assembly - Flagellimonas alginilytica
KEGG pathway faj02040
Organism: Flagellimonas alginilytica (Prokaryotes > Bacteria > Bacteroidota > Flagellimonas)
Projected from a reference pathway through KEGG orthologs, so not all of it need apply to this organism.
Only part of this genome's gene assignments is listed here.
Class: Cellular Processes > Cell motility

Genes
* ABTP35_10770: RNA polymerase sigma factor RpoD/SigA [K03086]
* rpoN (ABTP35_09555): RNA polymerase sigma-54 factor [K03092]
